Calvin cycle in Sinorhizobium alkalisoli

Class: Carbohydrate biosynthesis. Proteins placed by automatic annotation (unreviewed entries).

Member: fructose-bisphosphate aldolase (EC 4.1.2.13). Genes: A8M32_02390 (A0A1E3VHB1)
  beta-D-fructose 1,6-bisphosphate = D-glyceraldehyde 3-phosphate + dihydroxyacetone phosphate [RHEA:14729]
